Ghsr
Organism: Mus musculus (translated from human by orthology)
Identifier: Q99P50
Protein name: Growth hormone secretagogue receptor type 1

Regulation collected from pathway and interaction resources:
- Ghrl (Appetite-regulating hormone) activates Ghsr [CellCall, CellChatDB, CellPhoneDB, CellTalkDB, EMBRACE, Fantom5, Guide2Pharma, HINT, HPMR, HPRD, KEGG, Ramilowski2015, SIGNOR, STRING, Wang, connectomeDB2020, iTALK, scConnect; PMID 10604470, 10628755, 11227737, 11314756, 12907757, 15905359, 21402696, 29233536, 34417468, 35027551, 15070777]
- Cort (Cortistatin) activates Ghsr [CellTalkDB, EMBRACE, Fantom5, HPMR, HPRD, Ramilowski2015, SIGNOR, Wang, connectomeDB2020, iTALK; PMID 1122773711227730, 11227737, 12161511]
- Ghrh (Somatoliberin) acts on Ghsr [CellChatDB, Cellinker; PMID 19088192]
- Leap2 (Liver-expressed antimicrobial peptide 2) inhibits Ghsr [Cellinker, connectomeDB2020, scConnect; PMID 29233536]
- Signalling regulators without a cited paper, each activates Ghsr: Lep [Wang]
- Signalling regulators without a cited paper, each acts on Ghsr: Penk [CellPhoneDB]
- Ar (Androgen receptor) regulates transcription of Ghsr [HTRIdb; PMID 20610535]